Target: A6K053
Organism: Rattus norvegicus (translated from human by orthology)
Evidence: text mining, prediction, high-throughput screens or automatic expansion of pathway diagrams; not curated as such by hand
Identifier: A6K053

Text-mined or predicted regulation:
- D4A1T1 induces transcription of A6K053 [ExTRI; PMID 18757430]
- Transcription factors without a cited paper, each regulates transcription of A6K053: A0A8I5ZMQ8, Egr1, Foxa1, Prdm14 [PAZAR, DoRothEA confidence D]